One subsystem of Gut microbiome atlas model msp_0862, a genome-scale metabolic model of unclassified Muribaculaceae (metagenomic species pangenome msp_0862): 4 reactions.
The model file names no subsystems; reactions are grouped by the subsystem or pathway that their identifiers have in BiGG, VMH, KEGG or MetaCyc, so a group may be only a fragment of its pathway.

- H2O + S-Formylglutathione => GSH + Formate + H+ in the cytosol. S-Formylglutathione hydrolase (EC 3.1.2.12), no gene assigned.
- ATP + D-fructose-6-phosphate => ADP + D-fructose-1,6-bisphosphate in the cytosol. ATP:D-fructose-6-phosphate 1-phosphotransferase (EC 2.7.1.11), no gene assigned.
- H2O + D-fructose-1,6-bisphosphate => Phosphate + H+ + D-fructose-6-phosphate in the cytosol. D-Fructose-1,6-bisphosphate 1-phosphohydrolase (EC 3.1.3.11), no gene assigned.
- D-fructose-1,6-bisphosphate <=> Glycerone-phosphate + Glyceraldehyde3-phosphate in the cytosol. D-Fructose-1,6-bisphosphate D-glyceraldehyde-3-phosphate-lyase (EC 4.1.2.13), no gene assigned.

Subsystem: Methane metabolism